One subsystem of Gut microbiome atlas model msp_0130, a genome-scale metabolic model of Candidatus Gastranaerophilales bacterium x14 (metagenomic species pangenome msp_0130): 16 reactions.
The model file names no subsystems; reactions are grouped by the subsystem or pathway that their identifiers have in BiGG, VMH, KEGG or MetaCyc, so a group may be only a fragment of its pathway.

reaction | equation | compartment | EC | gene rule | PMID
Hexosaminidase | H2O + Chitobiose → 2 N-Acetyl-D-glucosamine | cytosol | 3.2.1.52 | - | -
D-Glucosamine 1-phosphate 1,6-phosphomutase | D-Glucosamine1-phosphate ⇌ D-Glucosamine phosphate | cytosol | 5.4.2.10, 5.4.2.2 | - | -
CTP:N-acylneuraminate cytidylyltransferase | CTP + NeuNGc → PPi + CMP-NeuNGc | cytosol | 2.7.7.43 | - | -
Acetyl-CoA:D-glucosamine-1-phosphate N-acetyltransferase | Acetyl-CoA + D-Glucosamine1-phosphate → CoA + H+ + N-Acetyl-D-glucosamine1-phosphate | cytosol | 2.3.1.157, 2.3.1.4 | - | -
UTP:N-acetyl-alpha-D-glucosamine-1-phosphate uridylyltransferase | UTP + N-Acetyl-D-glucosamine1-phosphate ⇌ PPi + UDP-N-acetylglucosamine | cytosol | 2.7.7.23 | - | -
UDP-N-acetyl-D-glucosamine 2-epimerase | UDP-N-acetylglucosamine ⇌ UDP-N-acetyl-D-mannosamine | cytosol | 5.1.3.14 | - | -
rxn01953 | H2O + UDP-N-acetyl-D-mannosamine → UDP + N-Acetyl-D-mannosamine | cytosol | 3.1.4.-, 5.1.3.14 | - | -
N-Acetylneuraminate pyruvate-lyase (pyruvate-phosphorylating) | H2O + Phosphoenolpyruvate + N-Acetyl-D-mannosamine → Phosphate + H+ + Neu5Ac | cytosol | 2.5.1.56, 4.1.3.19 | - | -
CTP:N-acylneuraminate cytidylyltransferase | CTP + Neu5Ac → PPi + CMP-N-acetylneuraminate | cytosol | 2.7.7.43 | - | -
Phosphoenolpyruvate:UDP-N-acetyl-D-glucosamine | UDP-N-acetylglucosamine + Phosphoenolpyruvate ⇌ Phosphate + H+ + UDP-N-acetylglucosamine enolpyruvate | cytosol | 2.5.1.7 | - | -
UDP-N-acetylmuramate:NADP+ oxidoreductase | NADH + H+ + UDP-N-acetylglucosamine enolpyruvate → NAD + UDP-MurNAc | cytosol | 1.1.1.158 | - | -
UDP-N-acetylmuramate:NADP+ oxidoreductase | NADPH + H+ + UDP-N-acetylglucosamine enolpyruvate → NADP + UDP-MurNAc | cytosol | 1.1.1.158 | - | -
N-acetylmuramate 6-phosphate hydrolase | H2O + MurNAc 6-phosphate → D-Lactate + N-Acetyl-D-glucosamine 6-phosphate | cytosol | 4.2.1.126 | - | -
N-Acetyl-D-glucosamine-6-phosphate amidohydrolase | H2O + N-Acetyl-D-glucosamine 6-phosphate → Acetate + D-Glucosamine phosphate | cytosol | 3.5.1.25 | - | -
N-Acetyl-D-glucosamine 6-phosphate 2-epimerase | N-Acetyl-D-glucosamine 6-phosphate ⇌ N-Acetylmannosamine 6-phosphate | cytosol | 5.1.3.9 | - | -
N-Acetylneuraminate 9-phosphate pyruvate-lyase | H2O + Phosphoenolpyruvate + N-Acetylmannosamine 6-phosphate → Phosphate + H+ + N-Acetylneuraminate 9-phosphate | cytosol | 2.5.1.56, 2.5.1.57 | - | -

Subsystem: Amino sugar and nucleotide sugar metabolism